A KEGG organism pathway
Organism: Bubalus kerabau (carabao) (Eukaryotes > Animals > Mammals > Artiodactyla)
The steps and any description are KEGG's general ones. This genome's genes are matched to them by orthology.
Only part of this genome's gene assignments is listed here.

[Interactions and regulation (reference wiring, genes placed by orthology)]
- PTPN1/PTPN11/PTPRF inhibits INSR.
- PTPN1/PTPN11/PTPRF inhibits IRS1 by dephosphorylation.
- INSR activates IRS1 by phosphorylation.
- IRS1 activates PIK3CA group (PIK3CA, PIK3CB, PIK3CD, PIK3R2, PIK3R1, PIK3R3).
- PIK3CA group activates PRKCZ.
- INS indirectly activates RPS6KA2 group (RPS6KA2, RPS6KA3, RPS6KA6, RPS6KA1).
- INS activates INSR.
- RPS6KA2 group activates PPP1CB group (PPP1CB, PPP1CC, PPP1CA, PPP1R3E, PPP1R3D, PPP1R3C, PPP1R3B, PPP1R3A) by phosphorylation.
- PPP1CB group activates GYS1/GYS2 by dephosphorylation.
- GYS1/GYS2 activates Starch.
- PRKCB inhibits INSR by phosphorylation.
- MTOR activates RPS6KB1/RPS6KB2 by phosphorylation.
- RPS6KB1/RPS6KB2 inhibits IRS1 by phosphorylation.
- GSK3B inhibits GYS1/GYS2 by phosphorylation.
- PRKAA1 group (PRKAA1, PRKAA2, PRKAB1, PRKAB2, PRKAG3, PRKAG1, PRKAG2) inhibits ACACB by phosphorylation.
- Malonyl-CoA inhibits CPT1B.
- N-Acylsphingosine activates PRKCQ/PRKCB/PRKCD and PTPA.
- PRKCQ/PRKCB/PRKCD inhibits IRS1 by phosphorylation.
- PTPA inhibits AKT2/AKT1/AKT3 by dephosphorylation.
- INS indirectly activates NR1H3/NR1H2 and SREBF1.
- INSR activates IRS2 by phosphorylation.
- IRS1 activates PIK3CA group.
- IRS2 activates PIK3CA group.
- NR1H3/NR1H2 indirectly activates SREBF1.
- SREBF1 induces expression of ACACB.
- PPP1CB group indirectly inhibits PYGB/PYGM/129621317 [PYG] by dephosphorylation.
- PYGB/PYGM/129621317 [PYG] indirectly activates D-Glucose.
- D-Fructose indirectly activates MLXIP/MLXIPL/MLX.
- MLXIP/MLXIPL/MLX induces expression of ACACB.
- D-Glucose acts indirectly on PTPA.
- PTPA activates MLXIP/MLXIPL/MLX by dephosphorylation.
- PPARGC1A activates PPARA.
- FOXO1 induces expression of PCK2/PCK1 and G6PC2/G6PC3/G6PC1.
- G6PC2/G6PC3/G6PC1 indirectly activates D-Glucose.
- PCK2/PCK1 indirectly activates D-Glucose.
- Malonyl-CoA inhibits CPT1A.
- Diacylglycerol activates PRKCE and IKBKB.
- PRKCE activates MAPK8/MAPK9/MAPK10.
- PRKCE inhibits INSR by phosphorylation.
- MAPK8/MAPK9/MAPK10 inhibits IRS2 by phosphorylation.
- IRS1 activates PIK3CA group by phosphorylation.
- PIK3CA group activates Phosphatidylinositol-3,4,5-trisphosphate.
- Phosphatidylinositol-3,4,5-trisphosphate activates PDPK1.
- PDPK1 activates AKT2/AKT1/AKT3 by phosphorylation.
- AKT2/AKT1/AKT3 activates NOS3 by phosphorylation.
- AKT2/AKT1/AKT3 inhibits GSK3B and FOXO1 by phosphorylation.
- NOS3 activates Nitric oxide.
- GYS1/GYS2 activates (Gal)3 (GlcNAc)4 (Man)3.
- PTEN inhibits Phosphatidylinositol-3,4,5-trisphosphate by dephosphorylation.
- CRTC2 activates CREB1 group (CREB1, CREB3L1, CREB3L3, CREB3, CREB3L4, CREB3L2, CREB5).
- CREB1 group indirectly activates PPARGC1A.
- IL6 indirectly activates STAT3.
- STAT3 induces expression of SOCS3.
- SOCS3 indirectly inhibits IRS1.
- Nitric oxide inhibits IRS1.
- TNF activates TNFRSF1A.
- TNFRSF1A indirectly activates MAPK8/MAPK9/MAPK10 and IKBKB.
- IKBKB phosphorylates NFKBIA.
- IKBKB inhibits IRS1 by phosphorylation.
- NFKBIA dissociates from NFKB1/RELA.
- NFKB1/RELA indirectly activates NOS3.
- NFKB1/RELA induces expression of IL6 and TNF.
- NOS3 indirectly activates Nitric oxide.
- MAPK8/MAPK9/MAPK10 inhibits IRS1 by phosphorylation.
- SOCS3 acts indirectly on SREBF1.
- SOCS3 inhibits IRS1 and IRS2.
- SREBF1 indirectly inhibits IRS2.
- IKBKB inhibits IRS2 by phosphorylation.

[Genes]
- 129621317: glycogen phosphorylase [K00688; EC 2.4.1.1]
- PYGB (129625598): glycogen phosphorylase [K00688; EC 2.4.1.1]
- PYGM (129652369): glycogen phosphorylase [K00688; EC 2.4.1.1]
- GYS1 (129632168): glycogen synthase [K00693; EC 2.4.1.11]
- GYS2 (129641436): glycogen synthase [K00693; EC 2.4.1.11]
- GFPT2 (129622327): glutamine---fructose-6-phosphate transaminase (isomerizing) [K00820; EC 2.6.1.16]
- GFPT1 (129623279): glutamine---fructose-6-phosphate transaminase (isomerizing) [K00820; EC 2.6.1.16]
- PIK3CA (129643848): phosphatidylinositol-4,5-bisphosphate 3-kinase catalytic subunit alpha/beta/delta [K00922; EC 2.7.1.153]
- PIK3CB (129644127): phosphatidylinositol-4,5-bisphosphate 3-kinase catalytic subunit alpha/beta/delta [K00922; EC 2.7.1.153]
- PIK3CD (129653077): phosphatidylinositol-4,5-bisphosphate 3-kinase catalytic subunit alpha/beta/delta [K00922; EC 2.7.1.153]
- G6PC2 (129647701): glucose-6-phosphatase [K01084; EC 3.1.3.9]
- G6PC3 (129648922): glucose-6-phosphatase [K01084; EC 3.1.3.9]
- G6PC1 (129651198): glucose-6-phosphatase [K01084; EC 3.1.3.9]
- PTEN (129636851): phosphatidylinositol-3,4,5-trisphosphate 3-phosphatase and dual-specificity protein phosphatase PTEN [K01110; EC 3.1.3.16, 3.1.3.48, 3.1.3.67]
- PCK2 (129621046): phosphoenolpyruvate carboxykinase (GTP) [K01596; EC 4.1.1.32]
- PCK1 (129625024): phosphoenolpyruvate carboxykinase (GTP) [K01596; EC 4.1.1.32]
- ACACB (129630228): acetyl-CoA carboxylase / biotin carboxylase 2 [K01946; EC 6.4.1.2, 6.3.4.14, 2.1.3.15]
- NFKB1 (129657537): nuclear factor NF-kappa-B p105 subunit [K02580]
- PIK3R2 (129623668): phosphoinositide-3-kinase regulatory subunit alpha/beta/delta [K02649]
- PIK3R1 (129633234): phosphoinositide-3-kinase regulatory subunit alpha/beta/delta [K02649]
- PIK3R3 (129655509): phosphoinositide-3-kinase regulatory subunit alpha/beta/delta [K02649]
- GSK3B (129643572): glycogen synthase kinase 3 beta [K03083; EC 2.7.11.26]
- TNF (129647542): tumor necrosis factor superfamily, member 2 [K03156]
- TNFRSF1A (129643811): tumor necrosis factor receptor superfamily member 1A [K03158]
- RPS6KA2 (129620247): ribosomal protein S6 kinase alpha-1/2/3/6 [K04373; EC 2.7.11.1]
- RPS6KA3 (129638703): ribosomal protein S6 kinase alpha-1/2/3/6 [K04373; EC 2.7.11.1]
- RPS6KA6 (129638820): ribosomal protein S6 kinase alpha-1/2/3/6 [K04373; EC 2.7.11.1]
- RPS6KA1 (129646994): ribosomal protein S6 kinase alpha-1/2/3/6 [K04373; EC 2.7.11.1]
- MAPK8 (129621619): mitogen-activated protein kinase 8/9/10 (c-Jun N-terminal kinase) [K04440; EC 2.7.11.24]
- MAPK9 (129622338): mitogen-activated protein kinase 8/9/10 (c-Jun N-terminal kinase) [K04440; EC 2.7.11.24]
- MAPK10 (129658072): mitogen-activated protein kinase 8/9/10 (c-Jun N-terminal kinase) [K04440; EC 2.7.11.24]
- AKT2 (129630832): RAC serine/threonine-protein kinase [K04456; EC 2.7.11.1]
- AKT1 (129633877): RAC serine/threonine-protein kinase [K04456; EC 2.7.11.1]
- AKT3 (129652971): RAC serine/threonine-protein kinase [K04456; EC 2.7.11.1]
- INS (129653550): insulin [K04526]
- INSR (129626178): insulin receptor [K04527; EC 2.7.10.1]
- RPS6KB1 (129649709): ribosomal protein S6 kinase beta [K04688; EC 2.7.11.1]
- RPS6KB2 (129652260): ribosomal protein S6 kinase beta [K04688; EC 2.7.11.1]
- STAT3 (129648973): signal transducer and activator of transcription 3 [K04692]
- SOCS3 (129648704): suppressor of cytokine signaling 3 [K04696]
- NFKBIA (129634376): NF-kappa-B inhibitor alpha [K04734]
- RELA (129652322): transcription factor p65 [K04735]
- IL6 (129659014): interleukin 6 [K05405]
- PTPRF (129655568): receptor-type tyrosine-protein phosphatase F [K05695; EC 3.1.3.48]
- PTPN1 (129626095): tyrosine-protein phosphatase non-receptor type 1 [K05696; EC 3.1.3.48]
- CREB1 (129646699): cyclic AMP-responsive element-binding protein 1 [K05870]
- PRKCD (129635170): novel protein kinase C delta type [K06068; EC 2.7.11.13]
- PPP1CB (129623321): serine/threonine-protein phosphatase PP1 catalytic subunit [K06269; EC 3.1.3.16]
- PPP1CC (129629558): serine/threonine-protein phosphatase PP1 catalytic subunit [K06269; EC 3.1.3.16]
- PPP1CA (129652265): serine/threonine-protein phosphatase PP1 catalytic subunit [K06269; EC 3.1.3.16]
- PDPK1 (129638028): 3-phosphoinositide dependent protein kinase-1 [K06276; EC 2.7.11.1]
- IRS2 (129624768): insulin receptor substrate 2 [K07187]
- PPP1R3E (129621060): protein phosphatase 1 regulatory subunit 3A/B/C/D/E [K07189]
- PPP1R3D (129625762): protein phosphatase 1 regulatory subunit 3A/B/C/D/E [K07189]
- PPP1R3C (129636643): protein phosphatase 1 regulatory subunit 3A/B/C/D/E [K07189]
- PPP1R3B (129643092): protein phosphatase 1 regulatory subunit 3A/B/C/D/E [K07189]
- PPP1R3A (129659172): protein phosphatase 1 regulatory subunit 3A/B/C/D/E [K07189]
- SLC2A4 (129649360): MFS transporter, SP family, solute carrier family 2 (facilitated glucose transporter), member 4 [K07191]
- SREBF1 (129649182): sterol regulatory element-binding transcription factor 1 [K07197]
- PRKAA1 (129633365): 5'-AMP-activated protein kinase, catalytic alpha subunit [K07198; EC 2.7.11.31]
- PRKAA2 (129655402): 5'-AMP-activated protein kinase, catalytic alpha subunit [K07198; EC 2.7.11.31]
- PRKAB1 (129629873): 5'-AMP-activated protein kinase, regulatory beta subunit [K07199]
- PRKAB2 (129654845): 5'-AMP-activated protein kinase, regulatory beta subunit [K07199]
- PRKAG3 (129646769): 5'-AMP-activated protein kinase, regulatory gamma subunit [K07200]
- PRKAG1 (129653254): 5'-AMP-activated protein kinase, regulatory gamma subunit [K07200]
- PRKAG2 (129659682): 5'-AMP-activated protein kinase, regulatory gamma subunit [K07200]
- FOXO1 (129624406): forkhead box protein O1 [K07201]
- PPARGC1A (129657710): alpha peroxisome proliferator-activated receptor gamma coactivator 1-alpha [K07202]
- MTOR (129653055): serine/threonine-protein kinase mTOR [K07203; EC 2.7.11.1]
- IKBKB (129642972): inhibitor of nuclear factor kappa-B kinase subunit beta [K07209; EC 2.7.11.10]
- PTPN11 (129630170): tyrosine-protein phosphatase non-receptor type 11 [K07293; EC 3.1.3.48]
- PPARA (129637933): peroxisome proliferator-activated receptor alpha [K07294]
- SLC2A1 (129655580): MFS transporter, SP family, solute carrier family 2 (facilitated glucose transporter), member 1 [K07299]
- SLC2A2 (129644927): MFS transporter, SP family, solute carrier family 2 (facilitated glucose transporter), member 2 [K07593]
- NR1H2 (129631737): liver X receptor beta [K08535]
- NR1H3 (129627651): liver X receptor alpha [K08536]
- SLC27A4 (129622621): solute carrier family 27 (fatty acid transporter), member 1/4 [K08745; EC 6.2.1.-]
- SLC27A1 (129623792): solute carrier family 27 (fatty acid transporter), member 1/4 [K08745; EC 6.2.1.-]
- SLC27A2 (129621486): solute carrier family 27 (fatty acid transporter), member 2 [K08746; EC 6.2.1.-, 6.2.1.3]
- CPT1A (129652237): carnitine O-palmitoyltransferase 1, liver isoform [K08765; EC 2.3.1.21]
- SLC27A3 (129656015): solute carrier family 27 (fatty acid transporter), member 3 [K08772; EC 6.2.1.-]
- CREB5 (129659281): cyclic AMP-responsive element-binding protein 5 [K09047]
- CREB3L1 (129627625): cyclic AMP-responsive element-binding protein 3 [K09048]
- CREB3L3 (129642077): cyclic AMP-responsive element-binding protein 3 [K09048]
- CREB3 (129650223): cyclic AMP-responsive element-binding protein 3 [K09048]
- CREB3L4 (129654705): cyclic AMP-responsive element-binding protein 3 [K09048]
- CREB3L2 (129659554): cyclic AMP-responsive element-binding protein 3 [K09048]
- MLXIP (129630403): MAX-like protein X [K09113]
- MLXIPL (129637323): MAX-like protein X [K09113]
- MLX (129648966): MAX-like protein X [K09113]
- AGT (129622197): angiotensinogen [K09821]
- NOS3 (129659660): nitric-oxide synthase, endothelial [K13242; EC 1.14.13.39]
- IRS1 (129646832): insulin receptor substrate 1 [K16172]
- CRTC2 (129654702): CREB-regulated transcription coactivator 2 [K16333]
- PTPA (129623634): serine/threonine-protein phosphatase 2A activator [K17605]
- TBC1D4 (129624572): TBC1 domain family member 4 [K17902]
- PRKCE (129623007): novel protein kinase C epsilon type [K18050; EC 2.7.11.13]
- PRKCQ (129625335): novel protein kinase C theta type [K18052; EC 2.7.11.13]
- PRKCZ (129653139): atypical protein kinase C zeta type [K18952; EC 2.7.11.13]
- CPT1B (129634522): carnitine O-palmitoyltransferase 1, muscle isoform [K19523; EC 2.3.1.21]
- PRKCB (129637479): classical protein kinase C beta type [K19662; EC 2.7.11.13]

Name of this pathway: Insulin resistance - Bubalus kerabau (carabao)
KEGG pathway bke04931
Class: Human Diseases > Endocrine and metabolic disease

Insulin resistance is a condition where cells become resistant to the effects of insulin. It is often found in people with health disorders, including obesity, type 2 diabetes mellitus, non-alcoholic fatty liver disease, and cardiovascular diseases. In this diagram multiple mechanisms underlying insulin resistance are shown: (a) increased phosphorylation of IRS (insulin receptor substrate) protein through serine/threonine kinases, such as JNK1 and IKKB, and protein kinase C, (b) increased IRS-1 proteasome degradation via mTOR signaling pathway, (c) decreased activation of signaling molecules including PI3K and AKT, (d) increase in activity of phosphatases including PTPs, PTEN, and PP2A. Regulatory actions such as oxidative stress, mitochondrial dysfunction, accumulation of intracellular lipid derivatives (diacylglycrol and ceramides), and inflammation (via IL-6 and TNFA) contribute to these mechanisms. Consequently, insulin resistance causes reduced GLUT4 translocation, resulting in glucose takeup and glycogen synthesis in skeletal muscle as well as increased hepatic gluconeogenesis and decreased glycogen synthesis in liver. At the bottom of the diagram, interplay between O-GlcNAcylation and serine/threonine phosphorylation is shown. Studies suggested that elevated O-GlcNAc level was correlated to high glucose-induced insulin resistance. Donor UDP-GlcNAc is induced through hexosamine biosynthesis pathway and added to proteins by O-GlcNAc transferase. Elevation of O-GlcNAc modification alters phosphorylation and function of key insulin signaling proteins including IRS-1, PI3K, PDK1, Akt and other transcription factor and cofactors, resulting in the attenuation of insulin signaling cascade.
